MapMan bin: Solute transport > primary active transport > P-type ATPase superfamily > P4 family > phospholipid flippase complex > regulatory component ALIS
Species: Avicennia marina
Database: MapMan bin assignment (PLAZA 5.0)
Identifier: 24.1.2.4.1.2
Parent bin: Solute transport > primary active transport > P-type ATPase superfamily > P4 family > phospholipid flippase complex

Genes assigned to this bin (4):
- MSTRG.14789
- MSTRG.16088
- MSTRG.27192
- MSTRG.7091
